Menaquinone biosynthesis in Sphingobium indicum BiD32

Class: Quinol/quinone metabolism. Proteins placed by automatic annotation (unreviewed entries).

Sub-pathway: menaquinol from 1,4-dihydroxy-2-naphthoate
Step 2 of 2: demethylmenaquinone methyltransferase (EC 2.1.1.163); 2-methoxy-6-polyprenyl-1,4-benzoquinol methylase (EC 2.1.1.201). Genes: ubiE (EBBID32_20820, N1MQQ0)
  a 2-demethylmenaquinol + S-adenosyl-L-methionine = a menaquinol + S-adenosyl-L-homocysteine + H(+) [RHEA:42640]
  a 2-methoxy-6-(all-trans-polyprenyl)benzene-1,4-diol + S-adenosyl-L-methionine = a 5-methoxy-2-methyl-3-(all-trans-polyprenyl)benzene-1,4-diol + S-adenosyl-L-homocysteine + H(+) [RHEA:28286]
